# secondary metabolism > isoprenoids > tocopherol biosynthesis

Organism: Eucalyptus grandis
Source: MapMan bin assignment (MapMan 3, Phytozome 201)

Genes assigned to this bin (1):
- beta-tocopherol

Identifier: 16.1.3.1004
Parent bin: secondary metabolism > isoprenoids > tocopherol biosynthesis
